A KEGG organism pathway
Organism: Wallemia mellicola (Eukaryotes > Fungi > Basidiomycetes > Wallemiomycetes)
Derived from the reference map by orthology, which does not show that the pathway is active here.
Only part of this genome's gene assignments is listed here.

Interactions and regulation (reference wiring, genes placed by orthology)
* WALSEDRAFT_68885 [PXN] inhibits WALSEDRAFT_61031 [ARF6].
* WALSEDRAFT_61031 [ARF6] activates WALSEDRAFT_46814 [RAC1]/WALSEDRAFT_59275 [RAC1].
* WALSEDRAFT_56819 [WASL] indirectly activates WALSEDRAFT_59263 [ARPC5] group (WALSEDRAFT_59263 [ARPC5], WALSEDRAFT_69880 [ARPC4], WALSEDRAFT_69809 [ARPC3], WALSEDRAFT_42666 [ARPC1A_B], WALSEDRAFT_33869 [ACTR3], WALSEDRAFT_30256 [ACTR2], WALSEDRAFT_32609 [ARPC2]).
* WALSEDRAFT_33965 [RHOA]/WALSEDRAFT_46814 [RAC1]/WALSEDRAFT_59275 [RAC1] indirectly activates WALSEDRAFT_68885 [PXN].
* WALSEDRAFT_30270 [PRKCA] indirectly activates HOG1 and WALSEDRAFT_59478 [ERK].

Genes
* WALSEDRAFT_30270: kinase-like protein [K02677; EC 2.7.11.13]
* WALSEDRAFT_60338: Pkinase-domain-containing protein [K03083; EC 2.7.11.26]
* WALSEDRAFT_59478: Pkinase-domain-containing protein [K04371; EC 2.7.11.24]
* WALSEDRAFT_46814: hypothetical protein [K04392]
* WALSEDRAFT_59275: hypothetical protein [K04392]
* WALSEDRAFT_60827: hypothetical protein [K04393]
* HOG1 (WALSEDRAFT_59393): MAP kinase SakA [K04441; EC 2.7.11.24]
* HOG1 (WALSEDRAFT_60510): mitogen-activated protein kinase HOG1 [K04441; EC 2.7.11.24]
* WALSEDRAFT_33965: hypothetical protein [K04513]
* WALSEDRAFT_59263: Arp2/3 complex 16 kDa subunit ARPC5 [K05754]
* WALSEDRAFT_69880: ARP23 complex 20 kDa subunit [K05755]
* WALSEDRAFT_69809: ARP2/3 complex, 21 kDa p21-Arc subunit [K05756]
* WALSEDRAFT_42666: structural constituent of cytoskeleton [K05757]
* WALSEDRAFT_32609: actin-related protein ARPC2 [K05758]
* WALSEDRAFT_68885: LIM-domain-containing protein [K05760]
* WALSEDRAFT_59305: kinase-like protein [K06276; EC 2.7.11.1]
* WALSEDRAFT_33255: alpha tubulin [K07374]
* WALSEDRAFT_32276: tubulin-domain-containing protein [K07375]
* WALSEDRAFT_33917: tubulin beta chain [K07375]
* WALSEDRAFT_63882: tubulin-domain-containing protein [K07375]
* WALSEDRAFT_61031: ADP-ribosylation factor 6 [K07941]
* WALSEDRAFT_37241: hypothetical protein [K10352]
* WALSEDRAFT_59067: cytoplasmic dynein light chain 2 [K10418]
* WALSEDRAFT_30256: Actin/actin-like protein [K17260]
* WALSEDRAFT_33869: Actin/actin-like protein [K18584]
* WALSEDRAFT_56819: hypothetical protein [K23612]

This pathway is IgSF CAM signaling - Wallemia mellicola.
KEGG pathway wse04517
